Tetrahydrofolate interconversion in Steinernema glaseri

Class: One-carbon metabolism. Proteins placed by automatic annotation (unreviewed entries).

Member: glycine hydroxymethyltransferase (EC 2.1.2.1). Genes: A0A1I7Z1A4
  (6R)-5,10-methylene-5,6,7,8-tetrahydrofolate + glycine + H2O = (6S)-5,6,7,8-tetrahydrofolate + L-serine [RHEA:15481]
Member: methenyltetrahydrofolate cyclohydrolase (EC 3.5.4.9); formate--tetrahydrofolate ligase (EC 6.3.4.3). Genes: A0A1I7YZ80
  (6R)-5,10-methenyltetrahydrofolate + H2O = (6R)-10-formyltetrahydrofolate + H(+) [RHEA:23700]
  (6S)-5,6,7,8-tetrahydrofolate + formate + ATP = (6R)-10-formyltetrahydrofolate + ADP + phosphate [RHEA:20221]
Other members. Genes: A0A1I7Y0G1, A0A1I7Y1I5, A0A1I7Y3D3, A0A1I7YF70, A0A1I7YQW8, A0A1I8AC55, A0A1I8API1, A0A1I8AXB4
